Organism: Hallella mizrahii. Proteins placed by automatic annotation (unreviewed entries).

Sub-pathway: GMP from XMP (L-Gln route)
Step 1 of 1: GMP synthase (glutamine-hydrolyzing) (EC 6.3.5.2). Genes: guaA (FYJ73_01995, A0A7K0KC16)
  XMP + L-glutamine + ATP + H2O = GMP + L-glutamate + AMP + diphosphate + 2 H(+) [RHEA:11680]

Pathway: GMP biosynthesis (purine metabolism) in Hallella mizrahii.
